Organism: Arabidopsis thaliana

Receptors in cell-cell communication lists:
ANX1 (Receptor-like protein kinase ANXUR1): listed by PlantPhoneDB; from orthologs
ANX2 (Receptor-like protein kinase ANXUR2): listed by PlantPhoneDB; from orthologs
AT1G16260: listed by PlantPhoneDB; from orthologs
AT1G17910: listed by PlantPhoneDB; from orthologs
AT1G19390: listed by PlantPhoneDB; from orthologs
AT1G25390: listed by PlantPhoneDB; from orthologs
AT1G69730: listed by PlantPhoneDB; from orthologs
AT1G69910: listed by PlantPhoneDB; from orthologs
AT2G21480: listed by PlantPhoneDB; from orthologs
AT2G23200: listed by PlantPhoneDB; from orthologs
AT2G23450: listed by PlantPhoneDB; from orthologs
AT2G39360: listed by PlantPhoneDB; from orthologs
AT3G25490: listed by PlantPhoneDB; from orthologs
AT3G53840: listed by PlantPhoneDB; from orthologs
AT4G31100: listed by PlantPhoneDB; from orthologs
AT4G31110: listed by PlantPhoneDB; from orthologs
AT4G39110: listed by PlantPhoneDB; from orthologs
AT5G02070: listed by PlantPhoneDB; from orthologs
AT5G24010: listed by PlantPhoneDB; from orthologs
AT5G38990: listed by PlantPhoneDB; from orthologs
AT5G39000: listed by PlantPhoneDB; from orthologs
AT5G39020: listed by PlantPhoneDB; from orthologs
AT5G39030: listed by PlantPhoneDB; from orthologs
AT5G61350: listed by PlantPhoneDB; from orthologs
AT5G66790: listed by PlantPhoneDB; from orthologs
FER (Receptor-like protein kinase FERONIA): listed by PlantPhoneDB; from orthologs
HERK1 (Receptor-like protein kinase HERK 1): listed by PlantPhoneDB; from orthologs
HERK2: listed by PlantPhoneDB; from orthologs
RFO1: listed by PlantPhoneDB; from orthologs
THE1 (Receptor-like protein kinase THESEUS 1): listed by PlantPhoneDB; from orthologs
WAK1 (Wall-associated receptor kinase 1): listed by PlantPhoneDB; from orthologs
WAK2 (Wall-associated receptor kinase 2): listed by PlantPhoneDB; from orthologs
WAK3 (Wall-associated receptor kinase 3): listed by PlantPhoneDB; from orthologs
WAK4 (Wall-associated receptor kinase 4): listed by PlantPhoneDB; from orthologs
WAK5 (Wall-associated receptor kinase 5): listed by PlantPhoneDB; from orthologs
WAKL1 (Wall-associated receptor kinase-like 1): listed by PlantPhoneDB; from orthologs
WAKL10 (Wall-associated receptor kinase-like 10): listed by PlantPhoneDB; from orthologs
WAKL2 (Wall-associated receptor kinase-like 2): listed by PlantPhoneDB; from orthologs
WAKL3 (Wall-associated receptor kinase-like 3): listed by PlantPhoneDB; from orthologs
WAKL4 (Wall-associated receptor kinase-like 4): listed by PlantPhoneDB; from orthologs
WAKL5 (Wall-associated receptor kinase-like 5): listed by PlantPhoneDB; from orthologs
WAKL6 (Wall-associated receptor kinase-like 6): listed by PlantPhoneDB; from orthologs

Ligand: UBQ6